One carbon pool by folate in unclassified Oscillibacter (metagenomic species pangenome msp_1143)
Subsystem of Gut microbiome atlas model msp_1143, a genome-scale metabolic model of unclassified Oscillibacter (metagenomic species pangenome msp_1143). It holds 8 reactions.
The model file names no subsystems; reactions are grouped by the subsystem or pathway that their identifiers have in BiGG, VMH, KEGG or MetaCyc, so a group may be only a fragment of its pathway.

1. 5,10-methylenetetrahydrofolate:NADP+ oxidoreductase, EC 1.5.1.5
   NADP + 5-10-Methylenetetrahydrofolate <=> NADPH + 5-10-Methenyltetrahydrofolate  (cytosol)

2. 5,10-Methenyltetrahydrofolate 5-hydrolase(decyclizing), EC 3.5.4.9, 6.3.4.3
   H2O + 5-10-Methenyltetrahydrofolate <=> H+ + 10-Formyltetrahydrofolate  (cytosol)

3. 10-Formyltetrahydrofolate:L-methionyl-tRNA N-formyltransferase, EC 2.1.2.9
   10-Formyltetrahydrofolate + L-Methionyl-tRNA => H+ + Tetrahydrofolate + N-Formylmethionyl-tRNA  (cytosol)

4. Formate:tetrahydrofolate ligase (ADP-forming), EC 3.5.4.9, 6.3.4.3
   ATP + Formate + Tetrahydrofolate => ADP + Phosphate + 10-Formyltetrahydrofolate  (cytosol)

5. 5,6,7,8-Tetrahydrofolate:NAD+ oxidoreductase, EC 1.5.1.3
   2 NAD + Tetrahydrofolate <=> 2 NADH + 2 H+ + Folate  (cytosol)

6. rxn03005, EC 2.1.2.2
   H2O + 5-10-Methenyltetrahydrofolate + GAR => 2 H+ + Tetrahydrofolate + N-Formyl-GAR  (cytosol)

7. 5-Formyltetrahydrofolate cyclo-ligase (ADP-forming), EC 6.3.3.2
   ATP + 5-Formyltetrahydrofolate => ADP + Phosphate + 5-10-Methenyltetrahydrofolate  (cytosol)

8. 5-methyltetrahydrofolate:NAD+ oxidoreductase, EC 1.5.1.20
   NADH + H+ + 5-10-Methylenetetrahydrofolate => NAD + 5-Methyltetrahydrofolate  (cytosol)